Organism: Corchorus olitorius

Inferred computationally, by protein orthology, from the curated rice pathway; names of forms and residue numbers follow that pathway's proteins.

Steps in order:

Step 1: Aromatic-L-amino-acid decarboxylase
Reaction: L-Trp -> CO2 + tryptamine
Location: cytosol
Enzyme or catalyst: A0A1R3IW17, aromatic-L-amino-acid decarboxylase activity (EC 4.1.1.28)
Where:
  L-Trp = L-tryptophan zwitterion
Next: step 2
Leads on, in another pathway, to: Strictosidine synthase; tryptamine+H2O+O2->ammonia+indole acetaldehyde+H2O2; tryptamine+O2+NADPH->N-hydroxyl-tryptamine+H2O+NADP+

Step 2: tryptamine+NAD(P)H+H++O2->serotonin+NAD(P)++H2
Reaction: tryptamine + NAD(P)H + H+ + O2 -> 5HT + NAD(P)+ + H2
Location: cytosol
Enzyme or catalyst: Homologues of Tryptamine 5-hydroxylase (LOC_OS07G19210.1), oxidoreductase activity, acting on paired donors, with incorporation or reduction of molecular oxygen, NAD(P)H as one donor, and incorporation of one atom of oxygen (EC 1.14.13)
Where:
  NAD(P)H = any of NADH, NADPH
  5HT = serotonin(1+)
  NAD(P)+ = any of NAD+, NADP+
  H2 = dihydrogen
  Homologues of Tryptamine 5-hydroxylase (LOC_OS07G19210.1) = any of A0A1R3IFZ0, A0A1R3IJR2, A0A1R3IY65, A0A1R3HT56, A0A1R3HSC6, A0A1R3G7Q1, A0A1R3K649
Next: step 3, step 4, step 6, step 5

Step 3: serotonin+caffeoyl-CoA->H++caffeoylserotonin+coenzyme A
Reaction: 5HT + caffeoyl-CoA -> H+ + caffeoylserotonin + CoA-SH
Location: cytosol
Enzyme or catalyst: A0A1R3K200, hydroxycinnamoyltransferase activity
Where:
  CoA-SH = coenzyme A(4-)

Step 4: feruloyl-CoA+serotonin->H++feruloylserotonin+coenzyme A
Reaction: feruloyl-CoA + 5HT -> H+ + feruloylserotonin + CoA-SH
Location: cytosol
Where:
  feruloyl-CoA = trans-feruloyl-CoA

Step 5: 4-coumaroyl-CoA+serotonin->H++p-coumaroylserotonin+coenzyme A
Reaction: 4-coumaroyl-CoA + 5HT -> H+ + p-coumaroylserotonin + CoA-SH
Location: cytosol

Step 6: serotonin+(E)-cinnamoyl-CoA->H++cinnamoylserotonin+coenzyme A
Reaction: 5HT + (E)-cinnamoyl-CoA -> H+ + cinnamoylserotonin + CoA-SH
Location: cytosol

Genes (9): A0A1R3G7Q1, A0A1R3HSC6, A0A1R3HT56, A0A1R3IFZ0, A0A1R3IJR2, A0A1R3IW17, A0A1R3IY65, A0A1R3K200, A0A1R3K649

Pathway: Hydroxycinnamic acid serotonin amides biosynthesis
Plant Reactome R-COL-1119344; GO: obsolete serotonin biosynthetic process from L-tryptophan (GO:0006587)

Parent pathway: Secondary metabolism